Ureide biosynthesis

Organism: Zea mays ver5
Source: Plant Reactome R-ZMY-1119407; GO: ureide biosynthetic process (GO:0010137)

Inferred computationally, by protein orthology, from the curated rice pathway; names of forms and residue numbers follow that pathway's proteins.

Parent pathway: Nucleotide metabolism

Steps, following the curated links (steps without a link are placed after those that make their inputs):

Step 1. Xanthine dehydrogenase
Equation: H2O + NAD+ [cytosol] + xanthine [cytosol] => H+ [cytosol] + NADH [cytosol] + urate [cytosol]
Enzyme or catalyst: Zm00001eb021020 [cytosol], xanthine dehydrogenase activity (EC 1.17.1.4)
Where:
  xanthine = 9H-xanthine
  urate = 7,9-dihydro-1H-purine-2,6,8(3H)-trione
Followed by: step 2

Step 2. Urate oxidase
Equation: H2O + O2 + urate [peroxisomal matrix] => 5-hydroxyisouric acid [peroxisomal matrix] + H2O2 [peroxisomal matrix]
Enzyme or catalyst: Zm00001eb146880 [peroxisomal matrix], urate oxidase activity (EC 1.7.3.3)
Followed by: step 3

Step 3. Hydroxyisourate hydrolase
Equation: H2O + 5-hydroxyisouric acid [peroxisomal matrix] => 5-hydroxy-2-oxo-4-ureido-2,5-dihydro-1H imidazole-5-carboxylate [peroxisomal matrix]
Enzyme or catalyst: Zm00001eb392560 [peroxisomal matrix], hydroxyisourate hydrolase activity (EC 3.5.2.17)

Step 4. IMP dehydrogenase
Equation: H2O + NAD+ [plastid stroma] + IMP [plastid stroma] => NADH [plastid stroma] + XMP [plastid stroma]
Enzyme or catalyst: CBS domain containing protein [plastid], IMP dehydrogenase activity (EC 1.1.1.205)
Where:
  XMP = 5'-xanthylate(2-)
  CBS domain containing protein = any of Zm00001eb028380, Homologues of CBS domain containing protein
  Homologues of CBS domain containing protein = any of Zm00001eb200900, Zm00001eb091750

Step 5. IMP dehydrogenase
Equation: H2O + NAD+ [peroxisomal matrix] + IMP [peroxisomal matrix] => NADH [peroxisomal matrix] + XMP [peroxisomal matrix]
Enzyme or catalyst: Homologues of CBS domain containing protein [peroxisomal matrix], IMP dehydrogenase activity (EC 1.1.1.205)

Members (8): Zm00001eb021020, Zm00001eb028380, Zm00001eb057300, Zm00001eb059650, Zm00001eb091750, Zm00001eb146880, Zm00001eb200900, Zm00001eb392560